# Amino sugar and nucleotide sugar metabolism - Seohaeicola sp. tig00000074
KEGG pathway seoh00520
Organism: Seohaeicola sp. tig00000074 (Prokaryotes > Bacteria > Alphaproteobacteria > Seohaeicola)
The steps and any description are KEGG's general ones. This genome's genes are matched to them by orthology.
Only part of this genome's gene assignments is listed here.
Class: Metabolism > Glycan biosynthesis and metabolism

[UDP-MurNAc biosynthesis, Fru-6P => UDP-MurNAc (module M00995, complete in this genome)]
Step 1: D-Fructose 6-phosphate => D-Glucosamine 6-phosphate. L-Glutamine + D-Fructose 6-phosphate <=> L-Glutamate + D-Glucosamine 6-phosphate (R00768, EC 2.6.1.16). Catalysed by glutamine---fructose-6-phosphate transaminase (isomerizing): glmS (ACMUJL_18945).
Step 2: D-Glucosamine 6-phosphate <=> alpha-D-Glucosamine 1-phosphate. alpha-D-Glucosamine 1-phosphate <=> D-Glucosamine 6-phosphate (R02060, EC 5.4.2.10). Catalysed by phosphoglucosamine mutase: glmM (ACMUJL_03720).
Step 3: alpha-D-Glucosamine 1-phosphate => N-Acetyl-alpha-D-glucosamine 1-phosphate. Acetyl-CoA + alpha-D-Glucosamine 1-phosphate <=> CoA + N-Acetyl-alpha-D-glucosamine 1-phosphate (R05332, EC 2.3.1.157). Catalysed by bifunctional UDP-N-acetylglucosamine pyrophosphorylase / glucosamine-1-phosphate N-acetyltransferase: glmU (ACMUJL_18950).
Step 4: N-Acetyl-alpha-D-glucosamine 1-phosphate => UDP-N-acetyl-alpha-D-glucosamine. UTP + N-Acetyl-alpha-D-glucosamine 1-phosphate <=> Diphosphate + UDP-N-acetyl-alpha-D-glucosamine (R00416, EC 2.7.7.23). Catalysed by bifunctional UDP-N-acetylglucosamine pyrophosphorylase / glucosamine-1-phosphate N-acetyltransferase: glmU.
Step 5: UDP-N-acetyl-alpha-D-glucosamine => UDP-N-acetyl-3-(1-carboxyvinyl)-D-glucosamine. Phosphoenolpyruvate + UDP-N-acetyl-alpha-D-glucosamine <=> UDP-N-acetyl-3-(1-carboxyvinyl)-D-glucosamine + Orthophosphate (R00660, EC 2.5.1.7). Catalysed by UDP-N-acetylglucosamine 1-carboxyvinyltransferase: murA (ACMUJL_04825).
Step 6: UDP-N-acetyl-3-(1-carboxyvinyl)-D-glucosamine => UDP-N-acetylmuramate. UDP-N-acetylmuramate + NAD+ <=> UDP-N-acetyl-3-(1-carboxyvinyl)-D-glucosamine + NADH + H+ (R03191, EC 1.3.1.98). Catalysed by UDP-N-acetylmuramate dehydrogenase: murB (ACMUJL_18675). Alternatively: UDP-N-acetylmuramate + NADP+ <=> UDP-N-acetyl-3-(1-carboxyvinyl)-D-glucosamine + NADPH + H+ (R03192, EC 1.3.1.98). Catalysed by UDP-N-acetylmuramate dehydrogenase: murB.

[Further reactions]
- D-Glucose 1-phosphate <=> UDP-glucose. UTP + D-Glucose 1-phosphate <=> Diphosphate + UDP-glucose (R00289, EC 2.7.7.9). Catalysed by UTP--glucose-1-phosphate uridylyltransferase: galU (ACMUJL_11850).
- UDP-glucose <=> UDP-alpha-D-galactose (R00291, EC 5.1.3.2). Catalysed by UDP-glucose 4-epimerase: galE (ACMUJL_07290).
- Chitobiose => N-Acetyl-D-glucosamine. Chitobiose + H2O <=> 2 N-Acetyl-D-glucosamine (R00022, EC 3.2.1.52). Catalysed by beta-N-acetylhexosaminidase: nagZ (ACMUJL_19815).
- alpha-D-Glucose 6-phosphate <=> beta-D-Fructose 6-phosphate (R02740, EC 5.3.1.9). Catalysed by glucose-6-phosphate isomerase: pgi (ACMUJL_02215).
- alpha-D-Glucose 6-phosphate <=> D-Fructose 6-phosphate (R13199, EC 5.3.1.9). Catalysed by glucose-6-phosphate isomerase: pgi.

[Modules complete in this genome]
- UDP-GlcNAc biosynthesis, prokaryotes, Fru-6P => UDP-GlcNAc (M00909)
- UDP-MurNAc biosynthesis, Fru-6P => UDP-MurNAc (M00995)
